# Glycine, serine and threonine metabolism - Sphingobacterium daejeonense
KEGG pathway sdj00260
Organism: Sphingobacterium daejeonense (Prokaryotes > Bacteria > Bacteroidota > Sphingobacterium)
The steps and any description are KEGG's general ones. This genome's genes are matched to them by orthology.
Class: Metabolism > Amino acid metabolism

Serine is derived from 3-phospho-D-glycerate, an intermediate of glycolysis, and glycine is derived from serine. Threonine is an essential amino acid, which animals cannot synthesize. In bacteria and plants, threonine is derived from aspartate.

Threonine biosynthesis, aspartate => homoserine => threonine (module M00018, complete in this genome):
1) L-Aspartate => 4-Phospho-L-aspartate. ATP + L-Aspartate <=> ADP + 4-Phospho-L-aspartate (R00480, EC 2.7.2.4). Catalysed by aspartate kinase: lysC_1 (NCTC13534_03208), lysC_2 (NCTC13534_04000); bifunctional aspartokinase / homoserine dehydrogenase 1: thrA (NCTC13534_01196).
2) 4-Phospho-L-aspartate => L-Aspartate 4-semialdehyde. L-Aspartate 4-semialdehyde + Orthophosphate + NADP+ <=> 4-Phospho-L-aspartate + NADPH + H+ (R02291, EC 1.2.1.11). Catalysed by aspartate-semialdehyde dehydrogenase: asd (NCTC13534_00313).
3) L-Aspartate 4-semialdehyde <=> L-Homoserine. L-Homoserine + NAD+ <=> L-Aspartate 4-semialdehyde + NADH + H+ (R01773, EC 1.1.1.3). Catalysed by homoserine dehydrogenase: hom_2 (NCTC13534_02027); bifunctional aspartokinase / homoserine dehydrogenase 1: thrA. Alternatively: L-Homoserine + NADP+ <=> L-Aspartate 4-semialdehyde + NADPH + H+ (R01775, EC 1.1.1.3). Catalysed by homoserine dehydrogenase: hom_2; bifunctional aspartokinase / homoserine dehydrogenase 1: thrA.
4) L-Homoserine => O-Phospho-L-homoserine. ATP + L-Homoserine <=> ADP + O-Phospho-L-homoserine (R01771, EC 2.7.1.39). Catalysed by homoserine kinase: thrB (NCTC13534_01197).
5) O-Phospho-L-homoserine => L-Threonine. O-Phospho-L-homoserine + H2O <=> L-Threonine + Orthophosphate (R01466, EC 4.2.3.1). Catalysed by threonine synthase: thrC (NCTC13534_01198).

Glycine cleavage system (module M00621, complete in this genome):
1) Glycine + Lipoylprotein <=> [Protein]-S8-aminomethyldihydrolipoyllysine + CO2 (R03425, EC 1.4.4.2). Catalysed by glycine cleavage system P protein (glycine dehydrogenase): gcvP (NCTC13534_00048).
2) [Protein]-S8-aminomethyldihydrolipoyllysine + Tetrahydrofolate <=> Dihydrolipoylprotein + 5,10-Methylenetetrahydrofolate + Ammonia (R04125, EC 2.1.2.10). Catalysed by glycine cleavage system T protein (aminomethyltransferase): gcvT (NCTC13534_00030).
3) Dihydrolipoylprotein => Lipoylprotein. Dihydrolipoylprotein + NAD+ <=> Lipoylprotein + NADH + H+ (R03815, EC 1.8.1.4). Catalysed by dihydrolipoyl dehydrogenase: lpd (NCTC13534_00708), NCTC13534_00712.
4) From the substrate of step 2: Glycine + Tetrahydrofolate => Ammonia + 5,10-Methylenetetrahydrofolate. Glycine + Tetrahydrofolate + NAD+ <=> 5,10-Methylenetetrahydrofolate + Ammonia + CO2 + NADH + H+ (R01221, EC 1.4.1.27). Catalysed by glycine cleavage system P protein (glycine dehydrogenase): gcvP; dihydrolipoyl dehydrogenase: lpd, NCTC13534_00712; glycine cleavage system T protein (aminomethyltransferase): gcvT; glycine cleavage system H protein: gcvH (NCTC13534_05582).

Cysteine biosynthesis, homocysteine + serine => cysteine (module M00338, complete in this genome):
1) L-Serine + L-Homocysteine => L-Cystathionine. L-Serine + L-Homocysteine <=> L-Cystathionine + H2O (R01290, EC 4.2.1.22). Catalysed by cystathionine beta-synthase: cysM_1 (NCTC13534_02748), cbs (NCTC13534_03679).
2) L-Cystathionine <=> L-Cysteine. L-Cystathionine + H2O <=> L-Cysteine + Ammonia + 2-Oxobutanoate (R01001, EC 4.4.1.1). Catalysed by cystathionine gamma-lyase: metC (NCTC13534_03632).

Serine biosynthesis, glycerate-3P => serine (module M00020, partly present):
1) 3-Phospho-D-glycerate <=> 3-Phosphonooxypyruvate. 3-Phospho-D-glycerate + NAD+ <=> 3-Phosphonooxypyruvate + NADH + H+ (R01513, EC 1.1.1.95). Catalysed by D-3-phosphoglycerate dehydrogenase / 2-oxoglutarate reductase: NCTC13534_04989, serA_1 (NCTC13534_00609), serA_2 (NCTC13534_03209), serA_3 (NCTC13534_03720).
2) 3-Phosphonooxypyruvate <=> O-Phospho-L-serine. O-Phospho-L-serine + 2-Oxoglutarate <=> 3-Phosphonooxypyruvate + L-Glutamate (R04173, EC 2.6.1.52). Catalysed by phosphoserine aminotransferase: serC_1 (NCTC13534_03210), serC_2 (NCTC13534_03211), serC_3 (NCTC13534_05490), serC_4 (NCTC13534_05491).
3) O-Phospho-L-serine => L-Serine. Reaction R00582. No gene is listed for this step.

Further reactions:
  Glycine <=> L-Serine. 5,10-Methylenetetrahydrofolate + Glycine + H2O <=> Tetrahydrofolate + L-Serine (R00945, EC 2.1.2.1). Catalysed by glycine hydroxymethyltransferase: glyA_2 (NCTC13534_00762).
  L-Serine => Pyruvate. L-Serine <=> Pyruvate + Ammonia (R00220, EC 4.3.1.17, 4.3.1.19). Catalysed by L-serine dehydratase: sdaA (NCTC13534_00338); threonine dehydratase: ilvA (NCTC13534_04656).
  Glycine <=> L-2-Amino-3-oxobutanoic acid. Acetyl-CoA + Glycine <=> CoA + L-2-Amino-3-oxobutanoic acid (R00371, EC 2.3.1.29). Catalysed by glycine C-acetyltransferase: kbl (NCTC13534_00136).
  L-Allothreonine => L-2-Amino-3-oxobutanoic acid. L-Allothreonine + NADP+ <=> L-2-Amino-3-oxobutanoic acid + NADPH + H+ (R10851, EC 1.1.1.381). Catalysed by 3-hydroxy acid dehydrogenase / malonic semialdehyde reductase: ydfG (NCTC13534_04259).
  L-Threonine => 2-Oxobutanoate. L-Threonine <=> 2-Oxobutanoate + Ammonia (R00996, EC 4.3.1.19). Catalysed by threonine dehydratase: ilvA.
  L-Serine => L-Cysteine. L-Serine + Hydrogen sulfide <=> L-Cysteine + H2O (R00891, EC 4.2.1.22). Catalysed by cystathionine beta-synthase: cysM_1, cbs.
  L-Serine => Phosphatidylserine. CDP-diacylglycerol + L-Serine <=> CMP + Phosphatidylserine (R01800, EC 2.7.8.8). Catalysed by CDP-diacylglycerol---serine O-phosphatidyltransferase: NCTC13534_04316.
  L-Serine => L-Tryptophan. L-Serine + Indoleglycerol phosphate <=> L-Tryptophan + D-Glyceraldehyde 3-phosphate + H2O (R02722, EC 4.2.1.20). Catalysed by tryptophan synthase alpha chain: trpA (NCTC13534_00726); tryptophan synthase beta chain: trpB (NCTC13534_00727).
  D-Glycerate => 2-Phospho-D-glycerate. D-Glycerate + ATP <=> 2-Phospho-D-glycerate + ADP (R08572, EC 2.7.1.165). Catalysed by glycerate 2-kinase: glxK (NCTC13534_01485).
  2-Phospho-D-glycerate <=> 3-Phospho-D-glycerate (R01518, EC 5.4.2.12). Catalysed by 2,3-bisphosphoglycerate-independent phosphoglycerate mutase: gpmI (NCTC13534_02488).

Modules complete in this genome:
  Cysteine biosynthesis, homocysteine + serine => cysteine (M00338)
  Threonine biosynthesis, aspartate => homoserine => threonine (M00018)
  Glycine cleavage system (M00621)
